Nif3l1
Organism: Mus musculus (translated from human by orthology)
Identifier: Q9EQ80
Protein name: NIF3-like protein 1

Regulation collected from pathway and interaction resources:
Binding partners, no direction known: Bend7 [HPRD, IntAct, SPIKE; PMID 16189514, 19060904, 16713569]; Ccdc85b [HPRD, SPIKE; PMID 16189514]; Cdkn2c [HINT, IntAct; PMID 25910212, 25416956]; Coil [HPRD, SPIKE; PMID 16713569]; Cops2 [HPRD, Lit-BM-17, SPIKE; PMID 12522100, 16713569]; Cutc [HPRD, SPIKE; PMID 16189514, 16713569]; Dctd [HPRD, SPIKE; PMID 16189514, 16713569]; Dctpp1 [HPRD, SPIKE; PMID 16189514]; Dmc1 [HINT, HuRI, IntAct; PMID 25910212, 25416956, 32296183]; Dmrtb1 [HPRD, SPIKE; PMID 16189514, 16713569]; Enox1 [HPRD, SPIKE; PMID 16189514]; Gnmt [HPRD, SPIKE; PMID 16189514, 16713569]; Krt15 [HPRD, SPIKE; PMID 16189514, 16713569]; Mapre2 [HPRD, SPIKE; PMID 16189514, 16713569]; Natd1 [HuRI, IntAct; PMID 25416956, 32296183]; Nif3l1 [HINT, HPRD, IntAct; PMID 12951069, 36949045, 16189514, 25416956, 31515488]; Nol3 [HPRD, SPIKE; PMID 16189514, 16713569]; Nudt14 [HuRI, IntAct; PMID 25416956, 32296183]; Nudt21 [HPRD, SPIKE; PMID 16189514, 17145710]; Pcbd1 [HPRD, SPIKE; PMID 16189514, 16713569]; Rabac1 [HPRD, IntAct, SPIKE; PMID 16189514, 19060904, 16713569]; Rpia [HPRD, SPIKE; PMID 16189514, 16713569]; S100a1 [HPRD, SPIKE; PMID 16189514, 16713569]; Sat1 [HuRI, IntAct, SPIKE; PMID 19060904, 32296183]; Snf8 [HPRD, SPIKE; PMID 16189514, 17145710]; Tifa [HPRD, SPIKE; PMID 16189514]; Traf2 [HPRD, SPIKE; PMID 16189514, 16713569]; Trim21 [HPRD, SPIKE; PMID 16189514, 16713569]; Trim27 [HuRI, IntAct; PMID 21516116, 31515488, 32296183]; Trip13 [HPRD, IntAct, SPIKE; PMID 16189514, 19060904, 16713569]
Binding partners, no direction known: Tsc22d4 [HPRD, SPIKE; PMID 16189514, 16713569]; Vim [HPRD, SPIKE; PMID 16189514, 16713569]; Ywhaq [HPRD, SPIKE; PMID 15163635, 16713569]